# Proteasome - Talaromyces marneffei
KEGG pathway tmf03050
Organism: Talaromyces marneffei (Eukaryotes > Fungi > Ascomycetes > Eurotiomycetes)
Genes are placed on KEGG's reference pathway by orthology. The organism may not use every step.
Class: Genetic Information Processing > Folding, sorting and degradation

## Genes
* EYB26_009002: uncharacterized protein [K03033]
* EYB26_002516: uncharacterized protein [K06693]
* EYB26_008915: uncharacterized protein [K03035]
* EYB26_000437: uncharacterized protein [K03036]
* EYB26_001532: uncharacterized protein [K03037]
* EYB26_006937: uncharacterized protein [K03038]
* EYB26_003899: uncharacterized protein [K03039]
* EYB26_003418: uncharacterized protein [K03030]
* EYB26_009748: uncharacterized protein [K03031]
* EYB26_003127: uncharacterized protein [K10881]
* EYB26_006441: uncharacterized protein [K03029]
* EYB26_001556: uncharacterized protein [K03028]
* EYB26_007981: uncharacterized protein [K03032]
* EYB26_003005: uncharacterized protein [K06691]
* EYB26_009825: uncharacterized protein [K03061]
* EYB26_002218: uncharacterized protein [K03062]
* EYB26_004651: uncharacterized protein [K03066]
* EYB26_007164: uncharacterized protein [K03064]
* EYB26_000451: uncharacterized protein [K03065]
* EYB26_000377: uncharacterized protein [K03063]
* EYB26_005338: uncharacterized protein [K06699]
* EYB26_000767: uncharacterized protein [K02730; EC 3.4.25.1]
* EYB26_007345: uncharacterized protein [K02726; EC 3.4.25.1]
* EYB26_001449: uncharacterized protein [K02728; EC 3.4.25.1]
* EYB26_004176: uncharacterized protein [K02731; EC 3.4.25.1]
* EYB26_003597: uncharacterized protein [K02729; EC 3.4.25.1]
* EYB26_009719: uncharacterized protein [K02725; EC 3.4.25.1]
* EYB26_003364: uncharacterized protein [K02727; EC 3.4.25.1]
* EYB26_005041: uncharacterized protein [K02738; EC 3.4.25.1]
* EYB26_001430: uncharacterized protein [K02739; EC 3.4.25.1]
* EYB26_007155: uncharacterized protein [K02735; EC 3.4.25.1]
* EYB26_007147: uncharacterized protein [K02734; EC 3.4.25.1]
* EYB26_005924: uncharacterized protein [K02737; EC 3.4.25.1]
* EYB26_003372: uncharacterized protein [K02732; EC 3.4.25.1]
* EYB26_003374: uncharacterized protein [K02736; EC 3.4.25.1]
* EYB26_005976: uncharacterized protein [K11599]
